Vibrio_splendidus_S43_bc38_testmultiplegenomes (TheMEMOLab/SalmonMicrobialGenomeAtlas_SMGA): Vitamin B6 metabolism
Organism: Vibrio splendidus
12 reactions and 10 genes.
The model file names no subsystems; reactions are grouped by the subsystem or pathway that their identifiers have in BiGG, VMH, KEGG or MetaCyc, so a group may be only a fragment of its pathway.

reaction | equation | compartment | EC | gene rule | PMID
R_rxn01331: D erythrose 4 phosphate NAD plus oxidoreductase | H2O + NAD+ + D-Erythrose 4-phosphate → 2 H+ + NADH + 4-Phospho-D-erythronate | cytosol | 1.2.1.72 | Vibrio_splendidus_S43_bc38__testmultiplegenomes.RAST.CDS.432 | -
R_rxn02939: 4 phospho D erythronate NAD plus 2 oxidoreductase | NAD+ + 4-Phospho-D-erythronate ⇌ H+ + NADH + 2-Oxo-3-hydroxy-4-phosphobutanoate | cytosol | 1.1.1.290 | Vibrio_splendidus_S43_bc38__testmultiplegenomes.RAST.CDS.903 | -
R_rxn03445: O Phospho 4 hydroxy L threonine 2 oxoglutarate aminotransferase | 2-Oxoglutarate + O-Phospho-4-hydroxy-L-threonine ⇌ L-Glutamate + 2-Oxo-3-hydroxy-4-phosphobutanoate | cytosol | 2.6.1.52 | Vibrio_splendidus_S43_bc38__testmultiplegenomes.RAST.CDS.1992 or Vibrio_splendidus_S43_bc38__testmultiplegenomes.RAST.CDS.1991 | -
R_rxn01396: ATP pyridoxine 5 phosphotransferase | ATP + Pyridoxine → H+ + ADP + Pyridoxine 5'-phosphate | cytosol | 2.7.1.-, 2.7.1.35 | Vibrio_splendidus_S43_bc38__testmultiplegenomes.RAST.CDS.3457 | -
R_rxn00209: Pyridoxine 5 phosphate oxygen oxidoreductase | O2 + Pyridoxine 5'-phosphate → Hydrogen peroxide + Pyridoxal 5'-phosphate | cytosol | 1.4.3.5 | Vibrio_splendidus_S43_bc38__testmultiplegenomes.RAST.CDS.4340 | -
R_rxn00123: pyridoxal 5 phosphate phosphohydrolase | H2O + Pyridoxal 5'-phosphate → Phosphate + Pyridoxal | cytosol | 3.1.3.74 | Vibrio_splendidus_S43_bc38__testmultiplegenomes.RAST.CDS.81 | -
R_rxn00124: ATP pyridoxal 5 phosphotransferase | ATP + Pyridoxal → H+ + ADP + Pyridoxal 5'-phosphate | cytosol | 2.7.1.35 | Vibrio_splendidus_S43_bc38__testmultiplegenomes.RAST.CDS.3457 | -
R_rxn01807: ATP pyridoxal 5 phosphotransferase | ATP + Pyridoxamine → H+ + ADP + Pyridoxamine 5'-phosphate | cytosol | 2.7.1.35 | Vibrio_splendidus_S43_bc38__testmultiplegenomes.RAST.CDS.3457 | -
R_rxn00208: Pyridoxamine 5 phosphate oxygen oxidoreductase deaminating | H2O + O2 + Pyridoxamine 5'-phosphate → Ammonium + Hydrogen peroxide + Pyridoxal 5'-phosphate | cytosol | 1.4.3.5 | Vibrio_splendidus_S43_bc38__testmultiplegenomes.RAST.CDS.4340 | -
R_rxn03446: O Phospho 4 hydroxy L threonine phospho lyase adding water | H2O + O-Phospho-4-hydroxy-L-threonine → Phosphate + 4-Hydroxy-L-threonine | cytosol | 4.2.3.1 | Vibrio_splendidus_S43_bc38__testmultiplegenomes.RAST.CDS.2767 | -
R_rxn03951: NAD dependent threonine 4 phosphate dehydrogenase | NAD+ + O-Phospho-4-hydroxy-L-threonine ⇌ H+ + NADH + amopbut_L | cytosol | 1.1.1.262 | Vibrio_splendidus_S43_bc38__testmultiplegenomes.RAST.CDS.2881 | -
R_rxn04070: pyridoxine 5 phosphate synthase | 1-deoxy-D-xylulose 5-phosphate + 3a2opp → 2 H2O + H+ + Phosphate + Pyridoxine 5'-phosphate | cytosol | 2.6.99.2 | Vibrio_splendidus_S43_bc38__testmultiplegenomes.RAST.CDS.461 | -

Genes: Vibrio_splendidus_S43_bc38__testmultiplegenomes.RAST.CDS.81, Vibrio_splendidus_S43_bc38__testmultiplegenomes.RAST.CDS.3457, Vibrio_splendidus_S43_bc38__testmultiplegenomes.RAST.CDS.4340, Vibrio_splendidus_S43_bc38__testmultiplegenomes.RAST.CDS.432, Vibrio_splendidus_S43_bc38__testmultiplegenomes.RAST.CDS.903, Vibrio_splendidus_S43_bc38__testmultiplegenomes.RAST.CDS.1992, Vibrio_splendidus_S43_bc38__testmultiplegenomes.RAST.CDS.1991, Vibrio_splendidus_S43_bc38__testmultiplegenomes.RAST.CDS.2767, Vibrio_splendidus_S43_bc38__testmultiplegenomes.RAST.CDS.2881, Vibrio_splendidus_S43_bc38__testmultiplegenomes.RAST.CDS.461